Sec pathway in Microvenator marinus V1718

Genome GCF_007993755.1 (Myxococcota); 6 of 9 orthologous groups present.

- SecA, Preprotein translocase subunit SecA (COG0653): FRD01_RS17385 (WP_146961884.1, 938 aa)
- SecE, Preprotein translocase subunit SecE (COG0690): FRD01_RS18710 (WP_146962452.1, 128 aa)
- SecY, Preprotein translocase subunit SecY (COG0201): FRD01_RS16415 (WP_146963988.1, 438 aa)
- Srp, Signal recognition particle GTPase Srp/Ffh (COG0541): FRD01_RS20845 (WP_146962872.1, 537 aa)
- FtsY, Signal recognition particle GTPase FtsY (COG0552): FRD01_RS01175 (WP_146956866.1, 442 aa)
- YidC, Membrane protein insertase Oxa1/YidC/SpoIIIJ (COG0706): FRD01_RS12150 (WP_249755575.1, 556 aa)
Not found in this genome: SecB (COG1952), SecG (COG1314), Oxa1 (COG1422)
